AGORA2 Anaerococcus obesiensis ph10: genome-scale metabolic model of Anaerococcus obesiensis ph10 (version 2.01)
AGORA2 reconstructs the metabolism of human-associated microbes: drafts from KBase/ModelSEED refined with the DEMETER pipeline (Heinken et al. 2023, PMID 36658342).

The model has 891 reactions, 840 metabolites and 475 genes. Metabolites by compartment: cytosol 731, extracellular space 109.

Subsystems (reactions, genes):
- Glycerophospholipid metabolism: 150, 13
- Transport, extracellular: 119, 93
- Exchange/demand reaction: 117, 103
- Fatty acid synthesis: 84, 3
- Nucleotide interconversion: 42, 23
- Cell wall biosynthesis: 24, 10
- Glycolysis/gluconeogenesis: 23, 23
- Pyrimidine synthesis: 22, 14
- Peptide metabolism: 18, 4
- Pentose phosphate pathway: 17, 15
- Pyruvate metabolism: 16, 21
- Arginine and proline metabolism: 15, 12
- Terpenoid backbone biosynthesis: 14, 7
- Ubiquinone and other terpenoid-quinone biosynthesis: 12, 0
- Aminosugar metabolism: 11, 9
- Purine catabolism: 10, 10
- NAD metabolism: 10, 6
- Folate metabolism: 9, 4
- Valine, leucine, and isoleucine metabolism: 8, 5
- Citric acid cycle: 8, 5
- Purine synthesis: 8, 7
- Vitamin B2 metabolism: 8, 6
- Glycine, serine, alanine, and threonine metabolism: 8, 8
- CoA synthesis: 7, 4
- Methionine and cysteine metabolism: 7, 10
- Reactions with no subsystem: 7, 15
- Phenylalanine metabolism: 7, 6
- Butanoate metabolism: 6, 4
- Fatty acid oxidation: 6, 1
- Vitamin B12 metabolism: 6, 0
- Glutamate metabolism: 6, 7
- Starch and sucrose metabolism: 6, 3
- Pyrimidine catabolism: 6, 6
- Thiamine metabolism: 5, 8
- Alanine and aspartate metabolism: 5, 4
- Vitamin B6 metabolism: 5, 3
- Fructose and mannose metabolism: 5, 5
- Beta-alanine metabolism: 4, 2
- Urea cycle: 4, 4
- Nucleotide salvage pathway: 4, 4
- Lysine metabolism: 4, 3
- Cholesterol metabolism: 4, 4
- Glyoxylate and dicarboxylate metabolism: 4, 5
- Pentose and glucuronate interconversions: 3, 3
- Glutathione metabolism: 3, 5
- Galactose metabolism: 3, 2
- Propanoate metabolism: 3, 3
- Tyrosine metabolism: 3, 2
- Tryptophan metabolism: 1, 1
- Ascorbate and aldarate metabolism: 1, 1
- Heme synthesis: 1, 1
- tRNA Charging: 1, 1
- Biosynthesis of siderophore group nonribosomal peptides: 1, 1
- Histidine metabolism: 1, 1
- Inositol phosphate metabolism: 1, 2
- Squalene and cholesterol synthesis: 1, 1
- Oxidative phosphorylation: 1, 1
- Selenoamino acid metabolism: 1, 1
- Lipopolysaccharide biosynthesis: 1, 1
- ROS detoxification: 1, 1
- Others: 1, 2
- Sulfur metabolism: 1, 2
- Unassigned: 1, 1